Pathway: Cyanoamino acid metabolism - Klebsiella terrigena
KEGG pathway rtg00460
Organism: Klebsiella terrigena (Prokaryotes > Bacteria > Enterobacteria > Klebsiella)
The steps and any description are KEGG's general ones. This genome's genes are matched to them by orthology.
Class: Metabolism > Metabolism of other amino acids

[Reactions]
  L-Aspartate => L-Asparagine. ATP + L-Aspartate + Ammonia <=> AMP + Diphosphate + L-Asparagine (R00483, EC 6.3.1.1). Catalysed by aspartate--ammonia ligase: asnA (NCTC13098_07194).
  L-Asparagine => L-Aspartate. L-Asparagine + H2O <=> L-Aspartate + Ammonia (R00485, EC 3.5.1.1). Catalysed by L-asparaginase: ansA (NCTC13098_04227), ansB_2 (NCTC13098_04356); L-asparaginase / beta-aspartyl-peptidase: iaaA (NCTC13098_05154).
  3-Cyano-L-alanine => gamma-Glutamyl-beta-cyanoalanine. 3-Cyano-L-alanine + L-Glutamate <=> gamma-Glutamyl-beta-cyanoalanine + H2O (R03970, EC 2.3.2.2). Catalysed by gamma-glutamyltranspeptidase / glutathione hydrolase: ggt_1 (NCTC13098_00389), ggt_2 (NCTC13098_00390), ywrD_1 (NCTC13098_02625), ywrD_2 (NCTC13098_02626).
  3-Aminopropiononitrile => gamma-Glutamyl-beta-aminopropiononitrile. 3-Aminopropiononitrile + L-Glutamate <=> gamma-Glutamyl-beta-aminopropiononitrile + H2O (R03971, EC 2.3.2.2). Catalysed by gamma-glutamyltranspeptidase / glutathione hydrolase: ggt_1, ggt_2, ywrD_1, ywrD_2.
  Dhurrin => (S)-4-Hydroxymandelonitrile. Dhurrin + H2O <=> (S)-4-Hydroxymandelonitrile + beta-D-Glucose (R10035, EC 3.2.1.21). Catalysed by beta-glucosidase: bglX_2 (NCTC13098_02152), bglB_1 (NCTC13098_04149).
  Glycine <=> L-Serine. 5,10-Methylenetetrahydrofolate + Glycine + H2O <=> Tetrahydrofolate + L-Serine (R00945, EC 2.1.2.1). Catalysed by glycine hydroxymethyltransferase: glyA (NCTC13098_01729).
  Prunasin => Mandelonitrile. Prunasin + H2O <=> Mandelonitrile + D-Glucose (R02558, EC 3.2.1.21). Catalysed by beta-glucosidase: bglX_2, bglB_1.
  Amygdalin => Prunasin. Prunasin + D-Glucose <=> Amygdalin + H2O (R02985, EC 3.2.1.21). Catalysed by beta-glucosidase: bglX_2, bglB_1.
  Lotaustralin => (2R)-2-Hydroxy-2-methylbutanenitrile. Lotaustralin + H2O <=> (2R)-2-Hydroxy-2-methylbutanenitrile + beta-D-Glucose (R10039, EC 3.2.1.21). Catalysed by beta-glucosidase: bglX_2, bglB_1.
  Linamarin => Acetone cyanohydrin. Linamarin + H2O <=> Acetone cyanohydrin + beta-D-Glucose (R10040, EC 3.2.1.21). Catalysed by beta-glucosidase: bglX_2, bglB_1.
